One subsystem of KBase model GCF_000746585.1, a genome-scale metabolic model of Rickettsiales bacterium Ac37b: 11 reactions and 6 genes.
The model file names no subsystems; reactions are grouped by the subsystem or pathway that their identifiers have in BiGG, VMH, KEGG or MetaCyc, so a group may be only a fragment of its pathway.

- CoA + apo-ACP ⇌ Adenosine 3-5-bisphosphate + ACP in the cytosol. CoA:apo-[acyl-carrier-protein] pantetheinephosphotransferase (EC 2.7.8.-, 2.7.8.7), encoded by NOVO_RS03860.
- ATP + PAN ⇌ ADP + H+ + 4-phosphopantothenate in the cytosol. ATP:pantothenate 4'-phosphotransferase (EC 2.7.1.33), encoded by NOVO_RS07800.
- CTP + L-Cysteine + 4-phosphopantothenate → PPi + CMP + 2 H+ + (R)-4'-Phosphopantothenoyl-L-cysteine in the cytosol. (R)-4'-Phosphopantothenate:L-cysteine ligase (EC 6.3.2.5), encoded by NOVO_RS05405 and NOVO_RS05410.
- H+ + (R)-4'-Phosphopantothenoyl-L-cysteine → CO2 + Phosphopantetheine in the cytosol. N-[(R)-4'-Phosphopantothenoyl]-L-cysteine carboxy-lyase (EC 4.1.1.36), encoded by NOVO_RS05405 and NOVO_RS05410.
- ATP + Phosphopantetheine ⇌ PPi + Dephospho-CoA in the cytosol. ATP:pantetheine-4'-phosphate adenylyltransferase (EC 2.7.7.3), encoded by NOVO_RS02415.
- ATP + Dephospho-CoA → ADP + CoA + H+ in the cytosol. ATP:dephospho-CoA 3'-phosphotransferase (EC 2.7.1.24), encoded by NOVO_RS04315.
- ATP + L-Cysteine + 4-phosphopantothenate → PPi + AMP + 2 H+ + (R)-4'-Phosphopantothenoyl-L-cysteine in the cytosol. (R)-4'-Phosphopantothenate:L-cysteine ligase (EC 6.3.2.5, 6.3.2.51), encoded by NOVO_RS05405 and NOVO_RS05410.
- NADPH + H+ + ALCTT → NADP + 2,3-Dihydroxy-isovalerate in the cytosol. 2,3-Dihydroxy-3-methylbutanoate:NADP+ oxidoreductase (isomerizing) (EC 1.1.1.86), no gene assigned.
- 2,3-Dihydroxy-isovalerate → H2O + 3-Methyl-2-oxobutanoate in the cytosol. 2,3-Dihydroxy-3-methylbutanoate hydro-lyase (EC 4.2.1.9), no gene assigned.
- H2O + 3-Methyl-2-oxobutanoate + 5-10-Methylenetetrahydrofolate → Tetrahydrofolate + 2-Dehydropantoate in the cytosol. 5,10-Methylenetetrahydrofolate:3-methyl-2-oxobutanoate hydroxymethyltransferase (EC 2.1.2.11), no gene assigned.
- NADPH + H+ + 2-Dehydropantoate → NADP + Pantoate in the cytosol. (R)-Pantoate:NADP+ 2-oxidoreductase (EC 1.1.1.169), no gene assigned.

Subsystem: Pantothenate and CoA biosynthesis